Organism: Solanum melongena
Source: EggplantCyc enzyme list, placed on PMN pathways by enzyme name (computationally predicted pathway/genome database)

Reactions in order:
1. α-linolenate + NADPH + dioxygen + H+ => (9Z,12Z)-15,16-epoxyoctadeca-9,12-dienoate + NADP+ + H2O (EC 1.14.13)
   enzyme: linolenate epoxidase, encoded by SME2.5_00076.1_G00001.1, SME2.5_02309.1_G00012.1, SME2.5_00442.1_G00008.1, SME2.5_00843.1_G00001.1, SME2.5_00843.1_G00002.1, SME2.5_01133.1_G00013.1, SME2.5_01561.1_G00012.1
2. (9Z,12Z)-15,16-epoxyoctadeca-9,12-dienoate + H2O => (9Z,12Z)-15,16-dihydroxyoctadeca-9,12-dienoate (EC 3.3.2.10)
   no enzyme is linked to this step in the database
3. α-linolenate + dioxygen + NADPH + H+ => (12Z,15Z)-9,10-epoxyoctadeca-12,15-dienoate + NADP+ + H2O (EC 1.14.13)
   enzyme: linolenate epoxidase, encoded by SME2.5_00076.1_G00001.1, SME2.5_02309.1_G00012.1, SME2.5_00442.1_G00008.1, SME2.5_00843.1_G00001.1, SME2.5_00843.1_G00002.1, SME2.5_01133.1_G00013.1, SME2.5_01561.1_G00012.1
4. (12Z,15Z)-9,10-epoxyoctadeca-12,15-dienoate + H2O => (12Z,15Z)-9,10-dihydroxyoctadeca-12,15-dienoate (EC 3.3.2.10)
   no enzyme is linked to this step in the database
5. α-linolenate + dioxygen + NADPH + H+ => (9Z,15Z)-12,13-epoxy-octadeca-9,15-dienoate + NADP+ + H2O (EC 1.14.13)
   enzyme: linolenate epoxidase, encoded by SME2.5_00076.1_G00001.1, SME2.5_02309.1_G00012.1, SME2.5_00442.1_G00008.1, SME2.5_00843.1_G00001.1, SME2.5_00843.1_G00002.1, SME2.5_01133.1_G00013.1, SME2.5_01561.1_G00012.1
6. (9Z,15Z)-12,13-epoxy-octadeca-9,15-dienoate + H2O => (9Z,15Z)-12,13-dihydroxyoctadeca-9,15-dienoate (EC 3.3.2.10)
   no enzyme is linked to this step in the database
7. a [glycerolipid]-linoleate + 2 ferrocytochrome b5 + dioxygen + 2 H+ => a [glycerolipid]-vernolate + 2 ferricytochrome b5 + H2O (EC 1.14.18)
   enzyme: linoleate 12-epoxygenase, encoded by SME2.5_00076.1_G00001.1, SME2.5_02309.1_G00012.1, SME2.5_00442.1_G00008.1, SME2.5_00843.1_G00001.1, SME2.5_00843.1_G00002.1, SME2.5_01133.1_G00013.1, SME2.5_01561.1_G00012.1
8. vernolate + NADPH + dioxygen + H+ => 9,10-12,13-diepoxyoctadecanoate + NADP+ + H2O (EC 1.14.13)
   enzyme: vernolate expoxidase, encoded by SME2.5_00076.1_G00001.1, SME2.5_02309.1_G00012.1, SME2.5_00442.1_G00008.1, SME2.5_00843.1_G00001.1, SME2.5_00843.1_G00002.1, SME2.5_01133.1_G00013.1, SME2.5_01561.1_G00012.1
9. vernolate + H2O => (9Z)-12,13-dihydroxyoctadeca-9-enoate (EC 3.3.2.10)
   no enzyme is linked to this step in the database
10. (9Z)-12,13-dihydroxyoctadeca-9-enoate + dioxygen + NADPH + H+ => (9Z)-12,13,17-trihydroxyoctadeca-9-enoate + NADP+ + H2O (EC 1.14.13)
   no enzyme is linked to this step in the database
11. oleate + NADPH + dioxygen + H+ => 9,10-epoxystearate + NADP+ + H2O (EC 1.14.13)
   enzyme: oleate epoxidase, encoded by SME2.5_00076.1_G00001.1, SME2.5_02309.1_G00012.1, SME2.5_00442.1_G00008.1, SME2.5_00843.1_G00001.1, SME2.5_00843.1_G00002.1, SME2.5_01133.1_G00013.1, SME2.5_01561.1_G00012.1

Genes (7): SME2.5_00076.1_G00001.1, SME2.5_02309.1_G00012.1, SME2.5_00442.1_G00008.1, SME2.5_00843.1_G00001.1, SME2.5_00843.1_G00002.1, SME2.5_01133.1_G00013.1, SME2.5_01561.1_G00012.1

Pathway name: poly-hydroxy fatty acids biosynthesis

Identifier: PWY-6710
Synonyms: free fatty acid epoxidation via a P450
Pathway class: Hydroxylated Fatty Acid Biosynthesis
Linked pathways: 9,10-epoxystearate -> cutin biosynthesis
Evidence in the reference record: experimental
References: PMID 19120447

Summary (from the reference record of this pathway):
An Arabidopsis cytochrome P450, CYP77A4, was shown to catalyze expoxidation of free fatty acids, the first one of its kind characterized in plants [PMID 19120447]. The epoxides can be further metabolized by epoxide hydrolases and fatty acid hydroxylases to diols and poly-hydroxy fatty acids. Some of the derived metabolites are cutin monomers, i.e. 18-hydroxy-9,10-epoxystearate (see cutin biosynthesis), some others have antifungal properties possibly involved in plant defense, i.e. 12,13,17-trihydroxyoctadeca-9-enoate.
